A KEGG organism pathway
Organism: Allostella vacuolata (Prokaryotes > Bacteria > Alphaproteobacteria > Allostella)
The steps and any description are KEGG's general ones. This genome's genes are matched to them by orthology.

## Reaction sequence 1 (genes listed for only part of it)
1) Catechol => cis,cis-Muconate. Reaction R00817. No gene is listed for this step.
2) cis,cis-Muconate <=> (S)-5-Oxo-2,5-dihydrofuran-2-acetate (R06989, EC 5.5.1.1). Catalysed by muconate cycloisomerase: STVA_06510.
3) (S)-5-Oxo-2,5-dihydrofuran-2-acetate <=> 2-Oxo-2,3-dihydrofuran-5-acetate. Reaction R06990. No gene is listed for this step.
4) 2-Oxo-2,3-dihydrofuran-5-acetate => 3-Oxoadipate. 2-Oxo-2,3-dihydrofuran-5-acetate + H2O <=> 3-Oxoadipate (R02991, EC 3.1.1.24). Catalysed by 3-oxoadipate enol-lactonase: pcaD (STVA_21920).

## Further reactions
- Cyclohexane-1-carboxylate => Cyclohexane-1-carbonyl-CoA. Cyclohexane-1-carboxylate + CoA + ATP <=> Cyclohexane-1-carbonyl-CoA + AMP + Diphosphate (R05620, EC 6.2.1.-). Catalysed by cyclohexanecarboxylate-CoA ligase: STVA_16820.
- 2-Hydroxycyclohexane-1-carbonyl-CoA => 2-Oxocyclohexane-1-carbonyl-CoA. 2-Hydroxycyclohexane-1-carbonyl-CoA + NAD+ <=> 2-Oxocyclohexane-1-carbonyl-CoA + NADH + H+ (R05582, EC 1.1.1.-). Catalysed by 2-hydroxycyclohexanecarboxyl-CoA dehydrogenase: STVA_16900.
- Catechol => 2-Hydroxymuconate semialdehyde. Catechol + Oxygen <=> 2-Hydroxymuconate semialdehyde (R00816, EC 1.13.11.2). Catalysed by catechol 2,3-dioxygenase: STVA_42970.
- 2-Hydroxy-2,4-pentadienoate => 4-Hydroxy-2-oxopentanoate. 2-Hydroxy-2,4-pentadienoate + H2O <=> 4-Hydroxy-2-oxopentanoate (R02601, EC 4.2.1.80). Catalysed by 2-keto-4-pentenoate hydratase: STVA_30170, STVA_45790, STVA_24960.
- 2-Hydroxymuconate <=> gamma-Oxalocrotonate (R03966, EC 5.3.2.6). Catalysed by 4-oxalocrotonate tautomerase: STVA_44830, STVA_26430.
- 3-Oxoadipyl-CoA => Succinyl-CoA + Acetyl-CoA. Succinyl-CoA + Acetyl-CoA <=> CoA + 3-Oxoadipyl-CoA (R00829, EC 2.3.1.16, 2.3.1.174). Catalysed by acetyl-CoA acyltransferase: STVA_17790; 3-oxoadipyl-CoA thiolase: STVA_30200.
- 3,4-Dihydroxybenzoate => 3-Carboxy-cis,cis-muconate. 3,4-Dihydroxybenzoate + Oxygen <=> 3-Carboxy-cis,cis-muconate (R01631, EC 1.13.11.3). Catalysed by protocatechuate 3,4-dioxygenase, alpha subunit: pcaG (STVA_49160); protocatechuate 3,4-dioxygenase, beta subunit: pcaH (STVA_49170), pcxB (STVA_51600).
- 3-Carboxy-cis,cis-muconate => 2-Carboxy-2,5-dihydro-5-oxofuran-2-acetate. 2-Carboxy-2,5-dihydro-5-oxofuran-2-acetate <=> 3-Carboxy-cis,cis-muconate (R03307, EC 5.5.1.2). Catalysed by 3-carboxy-cis,cis-muconate cycloisomerase: pcaB (STVA_27760).
- 2-Carboxy-2,5-dihydro-5-oxofuran-2-acetate <=> 2-Oxo-2,3-dihydrofuran-5-acetate. 2-Carboxy-2,5-dihydro-5-oxofuran-2-acetate <=> 2-Oxo-2,3-dihydrofuran-5-acetate + CO2 (R03470, EC 4.1.1.44). Catalysed by 4-carboxymuconolactone decarboxylase: pcaC_3 (STVA_46380), pcaC_2 (STVA_05500), pcaC_1 (STVA_00690).
- Parapyruvate => Pyruvate. Parapyruvate <=> 2 Pyruvate (R00008, EC 4.1.3.17). Catalysed by 4-hydroxy-4-methyl-2-oxoglutarate aldolase: STVA_31790.
- 4-Hydroxybenzoate <=> 3,4-Dihydroxybenzoate. 4-Hydroxybenzoate + Oxygen + NADPH + H+ <=> 3,4-Dihydroxybenzoate + NADP+ + H2O (R01298, EC 1.14.13.2). Catalysed by p-hydroxybenzoate 3-monooxygenase: pobA (STVA_42980).
- 3-Hydroxypimeloyl-CoA => 3-Oxopimeloyl-CoA. 3-Hydroxypimeloyl-CoA + NAD+ <=> 3-Oxopimeloyl-CoA + NADH + H+ (R05305, EC 1.1.1.35). Catalysed by 3-hydroxyacyl-CoA dehydrogenase: STVA_17800, STVA_08410.
- 3-Oxopimeloyl-CoA => Glutaryl-CoA. 3-Oxopimeloyl-CoA + CoA <=> Glutaryl-CoA + Acetyl-CoA (R05586, EC 2.3.1.16). Catalysed by acetyl-CoA acyltransferase: STVA_17790.
- Glutaryl-CoA => Crotonoyl-CoA. Glutaryl-CoA + Electron-transferring flavoprotein <=> Crotonoyl-CoA + Reduced electron-transferring flavoprotein + CO2 (R02488, EC 1.3.8.6). Catalysed by glutaryl-CoA dehydrogenase: STVA_31270.
- Crotonoyl-CoA => (S)-3-Hydroxybutanoyl-CoA. (S)-3-Hydroxybutanoyl-CoA <=> Crotonoyl-CoA + H2O (R03026, EC 4.2.1.17). Catalysed by enoyl-CoA hydratase: STVA_55140.
- (S)-3-Hydroxybutanoyl-CoA => Acetoacetyl-CoA. (S)-3-Hydroxybutanoyl-CoA + NADP+ <=> Acetoacetyl-CoA + NADPH + H+ (R01976, EC 1.1.1.157). Catalysed by 3-hydroxybutyryl-CoA dehydrogenase: STVA_02310, STVA_10250, STVA_11090, STVA_54970.
- Acetoacetyl-CoA => Acetyl-CoA. 2 Acetyl-CoA <=> CoA + Acetoacetyl-CoA (R00238, EC 2.3.1.16, 2.3.1.9). Catalysed by acetyl-CoA C-acetyltransferase: STVA_14250, STVA_43470, atoB (STVA_02070), STVA_17790, STVA_32600.
- 2-Pyrone-4,6-dicarboxylate => (1E)-4-Oxobut-1-ene-1,2,4-tricarboxylate. 2-Pyrone-4,6-dicarboxylate + H2O <=> (1E)-4-Oxobut-1-ene-1,2,4-tricarboxylate (R04277, EC 3.1.1.57). Catalysed by 2-pyrone-4,6-dicarboxylate lactonase: STVA_09650.
- 4-Carboxy-4-hydroxy-2-oxoadipate <=> Oxaloacetate + Pyruvate (R00350, EC 4.1.3.17). Catalysed by 4-hydroxy-4-methyl-2-oxoglutarate aldolase: STVA_31790.
- 3-Sulfocatechol => 2-Hydroxymuconate. 3-Sulfocatechol + Oxygen + H2O <=> 2-Hydroxymuconate + Sulfite (R07795, EC 1.13.11.2). Catalysed by catechol 2,3-dioxygenase: STVA_42970.

This pathway is Benzoate degradation - Allostella vacuolata.
KEGG pathway svc00362
Class: Metabolism > Xenobiotics biodegradation and metabolism
